AGORA2 Clostridium cocleatum ATCC 29902: Starch and sucrose metabolism
Organism: Clostridium cocleatum ATCC 29902
13 reactions and 9 genes.

reaction | equation | compartment | EC | gene rule | PMID
AMALT1: Amylomaltase (maltotriose) | Maltose + maltotriose → D-glucose + Maltotetraose | cytosol | 2.4.1.25 | malQ [BMW96_RS11890] | -
MADGBG: beta-glucosidase (methyl-alpha-D-glucoside) | Water + alpha-Methyl-D-glucoside ⇌ D-glucose + methanol | cytosol | 3.2.1.21 | BMW96_RS11430 | -
MBDGBG: beta-glucosidase | Water + beta-Methylglucoside ⇌ D-glucose + methanol | cytosol | 3.2.1.21 | BMW96_RS11430 | -
AMALT2: Amylomaltase (maltotetraose) | Maltose + Maltotetraose → D-glucose + maltopentaose | cytosol | 2.4.1.25 | malQ [BMW96_RS11890] | -
AMALT3: Amylomaltase (maltopentaose) | Maltose + maltopentaose → D-glucose + Maltohexaose | cytosol | 2.4.1.25 | malQ [BMW96_RS11890] | -
AMALT4: Amylomaltase (maltohexaose) | Maltose + Maltohexaose → D-glucose + maltoheptaose | cytosol | 2.4.1.25 | malQ [BMW96_RS11890] | -
BGLA: 1,4-beta-D-Glucan glucohydrolase | cellobiose + Water → 2 D-glucose | cytosol | 3.2.1.21 | BMW96_RS11430 | -
FFSD: beta-fructofuranosidase | Water + Sucrose 6-phosphate → D-Fructose + D-Glucose 6-phosphate | cytosol | 3.2.1.26 | BMW96_RS13410 | -
GLCS1: glycogen synthase (ADPGlc) | ADP alpha-D-glucoside(2-) → ADP + Glycogen + proton | cytosol | 2.4.1.21 | glgA [BMW96_RS01630] | -
GLCP: glycogen phosphorylase | Glycogen + hydrogenphosphate → D-Glucose 1-phosphate | cytosol | - | BMW96_RS12520 | -
MALT: Alpha-Glucosidase | Water + Maltose → 2 D-glucose | cytosol | 3.2.1.20 | BMW96_RS09550 or BMW96_RS11725 | -
MALT6PH: maltose-6-phosphate hydrolase | Water + Maltose 6-phosphate → D-Glucose 6-phosphate + D-glucose | cytosol | 3.2.1.122 | BMW96_RS04845 | -
MALTATr: maltose O-acetyltransferase | Acetyl-CoA + Maltose ⇌ Acetyl-maltose + Coenzyme A | cytosol | 2.3.1.79 | BMW96_RS04305 | -